# Solute transport > carrier-mediated transport > BART superfamily > BASS family > 2-keto acid transporter (BAT)

Organism: Selaginella moellendorffii
Source: MapMan bin assignment (PLAZA 5.0)

Genes assigned to this bin (4):
SMO230G0059, SMO367G0186, SMO143G0190, SMO146G0261

Identifier: 24.2.5.1.1
Parent bin: Solute transport > carrier-mediated transport > BART superfamily > BASS family
